Oxidative phosphorylation in Aspergillus thermomutatus

Class: Energy metabolism. Proteins placed by automatic annotation (unreviewed entries).

Other members. Genes: CDV56_106986 (A0A397H370), COX6 (CDV56_108115, A0A397HA18)
